Carnitine metabolism in Puniceibacterium sediminis

Class: Amine and polyamine metabolism. Proteins placed by automatic annotation (unreviewed entries).

Member: carnitine 3-dehydrogenase (EC 1.1.1.108). Genes: SAMN06265370_101355 (A0A238UY79)
  carnitine + NAD(+) = 3-dehydrocarnitine + NADH + H(+) [RHEA:19265]
